A KEGG organism pathway
Organism: Salinispira pacifica (Prokaryotes > Bacteria > Spirochaetota > Salinispira)
Derived from the reference map by orthology, which does not show that the pathway is active here.

## Reaction sequence 1
1. Phosphoenolpyruvate + D-Erythrose 4-phosphate => 2-Dehydro-3-deoxy-D-arabino-heptonate 7-phosphate. Phosphoenolpyruvate + D-Erythrose 4-phosphate + H2O <=> 2-Dehydro-3-deoxy-D-arabino-heptonate 7-phosphate + Orthophosphate (R01826, EC 2.5.1.54). Catalysed by 3-deoxy-7-phosphoheptulonate synthase: L21SP2_0430, L21SP2_2433; 3-deoxy-7-phosphoheptulonate synthase: L21SP2_3259.
2. 2-Dehydro-3-deoxy-D-arabino-heptonate 7-phosphate => 3-Dehydroquinate. 2-Dehydro-3-deoxy-D-arabino-heptonate 7-phosphate <=> 3-Dehydroquinate + Orthophosphate (R03083, EC 4.2.3.4). Catalysed by 3-dehydroquinate synthase: L21SP2_0807.
3. 3-Dehydroquinate <=> 3-Dehydroshikimate. 3-Dehydroquinate <=> 3-Dehydroshikimate + H2O (R03084, EC 4.2.1.10). Catalysed by 3-dehydroquinate dehydratase / shikimate dehydrogenase: L21SP2_0279.
4. 3-Dehydroshikimate <=> Shikimate. Shikimate + NADP+ <=> 3-Dehydroshikimate + NADPH + H+ (R02413, EC 1.1.1.25). Catalysed by 3-dehydroquinate dehydratase / shikimate dehydrogenase: L21SP2_0279.
5. Shikimate => Shikimate 3-phosphate. ATP + Shikimate <=> ADP + Shikimate 3-phosphate (R02412, EC 2.7.1.71). Catalysed by shikimate kinase: L21SP2_2193.
6. Shikimate 3-phosphate <=> 5-O-(1-Carboxyvinyl)-3-phosphoshikimate. Phosphoenolpyruvate + Shikimate 3-phosphate <=> Orthophosphate + 5-O-(1-Carboxyvinyl)-3-phosphoshikimate (R03460, EC 2.5.1.19). Catalysed by 3-phosphoshikimate 1-carboxyvinyltransferase: L21SP2_3239.
7. 5-O-(1-Carboxyvinyl)-3-phosphoshikimate => Chorismate. 5-O-(1-Carboxyvinyl)-3-phosphoshikimate <=> Chorismate + Orthophosphate (R01714, EC 4.2.3.5). Catalysed by chorismate synthase: L21SP2_2194.

## Reaction sequence 2 (genes listed for only part of it)
1. Chorismate => Anthranilate. Chorismate + Ammonia <=> Anthranilate + Pyruvate + H2O (R00985, EC 4.1.3.27). Catalysed by anthranilate synthase component I: L21SP2_0194; anthranilate synthase/phosphoribosyltransferase: L21SP2_0195. Alternatively: Chorismate + L-Glutamine <=> Anthranilate + Pyruvate + L-Glutamate (R00986, EC 4.1.3.27). Catalysed by anthranilate synthase component I: L21SP2_0194; anthranilate synthase/phosphoribosyltransferase: L21SP2_0195.
2. Anthranilate <=> N-(5-Phospho-D-ribosyl)anthranilate. N-(5-Phospho-D-ribosyl)anthranilate + Diphosphate <=> Anthranilate + 5-Phospho-alpha-D-ribose 1-diphosphate (R01073, EC 2.4.2.18). Catalysed by anthranilate synthase/phosphoribosyltransferase: L21SP2_0195.
3. N-(5-Phospho-D-ribosyl)anthranilate <=> 1-(2-Carboxyphenylamino)-1-deoxy-D-ribulose 5-phosphate. Reaction R03509. No gene is listed for this step.
4. 1-(2-Carboxyphenylamino)-1-deoxy-D-ribulose 5-phosphate <=> Indoleglycerol phosphate. Reaction R03508. No gene is listed for this step.
5. Indoleglycerol phosphate <=> L-Tryptophan. L-Serine + Indoleglycerol phosphate <=> L-Tryptophan + D-Glyceraldehyde 3-phosphate + H2O (R02722, EC 4.2.1.20). Catalysed by tryptophan synthase alpha chain: L21SP2_0199; tryptophan synthase beta chain: L21SP2_0198.

## Further reactions
* Chorismate <=> Prephenate (R01715, EC 5.4.99.5). Catalysed by chorismate mutase: L21SP2_1762.
* Phenylpyruvate <=> L-Phenylalanine. L-Phenylalanine + 2-Oxoglutarate <=> Phenylpyruvate + L-Glutamate (R00694, EC 2.6.1.1, 2.6.1.9). Catalysed by histidinol-phosphate aminotransferase: L21SP2_1706; aspartate aminotransferase: L21SP2_0954.
* 3-(4-Hydroxyphenyl)pyruvate <=> L-Tyrosine. L-Tyrosine + 2-Oxoglutarate <=> 3-(4-Hydroxyphenyl)pyruvate + L-Glutamate (R00734, EC 2.6.1.1, 2.6.1.9). Catalysed by histidinol-phosphate aminotransferase: L21SP2_1706; aspartate aminotransferase: L21SP2_0954.
* Indoleglycerol phosphate <=> Indole. Indoleglycerol phosphate <=> Indole + D-Glyceraldehyde 3-phosphate (R02340, EC 4.2.1.20). Catalysed by tryptophan synthase alpha chain: L21SP2_0199; tryptophan synthase beta chain: L21SP2_0198.
* Indole => L-Tryptophan. L-Serine + Indole <=> L-Tryptophan + H2O (R00674, EC 4.2.1.20). Catalysed by tryptophan synthase alpha chain: L21SP2_0199; tryptophan synthase beta chain: L21SP2_0198.

This pathway is Phenylalanine, tyrosine and tryptophan biosynthesis - Salinispira pacifica.
KEGG pathway slr00400
Class: Metabolism > Amino acid metabolism

## Modules complete in this genome
* Shikimate pathway, phosphoenolpyruvate + erythrose-4P => chorismate (M00022)
